Glutathione metabolism - Candidatus Vallotiella hemipterorum
KEGG pathway vtr00480
Organism: Candidatus Vallotiella hemipterorum (Prokaryotes > Bacteria > Betaproteobacteria > Vallotiella)
The steps and any description are KEGG's general ones. This genome's genes are matched to them by orthology.
Class: Metabolism > Metabolism of other amino acids

[Glutathione biosynthesis, glutamate => glutathione (module M00118, complete in this genome)]
(1) L-Glutamate => gamma-L-Glutamyl-L-cysteine. ATP + L-Glutamate + L-Cysteine <=> ADP + Orthophosphate + gamma-L-Glutamyl-L-cysteine (R00894, EC 6.3.2.2). Catalysed by glutamate---cysteine ligase: gshA (MYVALT_G_00270).
(2) gamma-L-Glutamyl-L-cysteine => Glutathione. ATP + gamma-L-Glutamyl-L-cysteine + Glycine <=> ADP + Orthophosphate + Glutathione (R00497, EC 6.3.2.3). Catalysed by glutathione synthase: gshB (MYVALT_G_00910).

[Further reactions]
  Glutathione => Glutathione disulfide. Hydrogen peroxide + 2 Glutathione <=> Glutathione disulfide + 2 H2O (R00274, EC 1.11.1.9). Catalysed by glutathione peroxidase: bsaA (MYVALT_F_03270).
  Cys-Gly => Glycine + L-Cysteine. Cys-Gly + H2O <=> L-Cysteine + Glycine (R00899, EC 3.4.11.1). Catalysed by leucyl aminopeptidase: pepA (MYVALT_F_01290).
  R-S-Cysteinylglycine => S-Substituted L-cysteine + Glycine. R-S-Cysteinylglycine + H2O <=> S-Substituted L-cysteine + Glycine (R04951, EC 3.4.11.1). Catalysed by leucyl aminopeptidase: pepA.
  NADP+ => NADPH. Isocitrate + NADP+ <=> 2-Oxoglutarate + CO2 + NADPH + H+ (R00267, EC 1.1.1.42). Catalysed by isocitrate dehydrogenase: MYVALT_F_01080.
  NADP+ => NADPH. beta-D-Glucose 6-phosphate + NADP+ <=> D-Glucono-1,5-lactone 6-phosphate + NADPH + H+ (R02736, EC 1.1.1.363, 1.1.1.49). Catalysed by glucose-6-phosphate 1-dehydrogenase: zwf (MYVALT_G_02240).

[Modules complete in this genome]
  Glutathione biosynthesis, glutamate => glutathione (M00118)
